Nitrate reduction (assimilation) in Oceanobacillus profundus

Class: Nitrogen metabolism. Proteins placed by automatic annotation (unreviewed entries).

Other members. Genes: D1B32_16895 (A0A417YD09)
